# Oxidative phosphorylation - Mycobacteroides abscessus subsp. massiliense CCUG 48898 = JCM 15300
KEGG pathway mabl00190
Organism: Mycobacteroides abscessus subsp. massiliense CCUG 48898 = JCM 15300 (Prokaryotes > Bacteria > Actinomycetota > Mycobacteroides)
The steps and any description are KEGG's general ones. This genome's genes are matched to them by orthology.
Class: Metabolism > Energy metabolism

Genes
MMASJCM_2083: NADH-ubiquinone oxidoreductase chain
MMASJCM_2084: NADH-ubiquinone oxidoreductase chain
MMASJCM_2085: NADH-ubiquinone oxidoreductase chain

Modules complete in this genome
NADH:quinone oxidoreductase, prokaryotes (M00144)
Succinate dehydrogenase, prokaryotes (M00149)
Cytochrome c oxidase, prokaryotes (M00155)
F-type ATPase, prokaryotes and chloroplasts (M00157)
